Organism: Homo sapiens
Modification: phosphorylation
Evidence: text mining, prediction, high-throughput screens or automatic expansion of pathway diagrams; not curated as such by hand; the effect may be indirect

Proteins and sites reported downstream:
- IL12RB2: Tyr800 [NCI-PID; PMID 10320373, 8943050]
- JAK2: Tyr1007 [NCI-PID; PMID 10320373, 8943050]; Tyr1008 [NCI-PID; PMID 10320373, 8943050]
- NOS3: Ser1177 [REACH; PMID 25038487]
- TYK2: Tyr1054 [NCI-PID; PMID 10320373, 8943050]; Tyr1055 [NCI-PID; PMID 10320373, 8943050]

Upstream protein: NOS2
Protein name: Nitric oxide synthase, inducible